L-valine biosynthesis in Brevibacterium antiquum

Class: Amino-acid biosynthesis. Proteins placed by automatic annotation (unreviewed entries).

Sub-pathway: L-valine from pyruvate
Step 1 of 4: acetolactate synthase (EC 2.2.1.6). Genes: BANT10_00672 (A0A2H1I7R6), BANT10_00673 (A0A2H1I7S7)
  2 pyruvate + H(+) = (2S)-2-acetolactate + CO2 [RHEA:25249]
Step 2 of 4: ketol-acid reductoisomerase (NADP(+)) (EC 1.1.1.86); ketol-acid reductoisomerase [NAD(P)(+)] (EC 1.1.1.383). Genes: ilvC (BANT10_00674, A0A2H1I811)
  (2R)-2,3-dihydroxy-3-methylbutanoate + NADP(+) = (2S)-2-acetolactate + NADPH + H(+) [RHEA:22068]
  (2R,3R)-2,3-dihydroxy-3-methylpentanoate + NADP(+) = (S)-2-ethyl-2-hydroxy-3-oxobutanoate + NADPH + H(+) [RHEA:13493]
Step 3 of 4: dihydroxy-acid dehydratase (EC 4.2.1.9). Genes: ilvD (BANT10_00658, A0A2H1I7M2)
  (2R)-2,3-dihydroxy-3-methylbutanoate = 3-methyl-2-oxobutanoate + H2O [RHEA:24809]
  (2R,3R)-2,3-dihydroxy-3-methylpentanoate = (S)-3-methyl-2-oxopentanoate + H2O [RHEA:27694]
Step 4 of 4: branched-chain-amino-acid transaminase (EC 2.6.1.42). Genes: BANT10_00684 (A0A2H1I843)
  L-isoleucine + 2-oxoglutarate = (S)-3-methyl-2-oxopentanoate + L-glutamate [RHEA:24801]
  L-valine + 2-oxoglutarate = 3-methyl-2-oxobutanoate + L-glutamate [RHEA:24813]
  L-leucine + 2-oxoglutarate = 4-methyl-2-oxopentanoate + L-glutamate [RHEA:18321]
